Organism: Desulfallas thermosapovorans DSM 6562. Proteins placed by automatic annotation (unreviewed entries).

Sub-pathway: S-adenosyl-L-methionine from L-methionine
Step 1 of 1: methionine adenosyltransferase (EC 2.5.1.6). Genes: metK (LX24_02059, A0A5S4ZPK3)
  L-methionine + ATP + H2O = S-adenosyl-L-methionine + phosphate + diphosphate [RHEA:21080]

Pathway: S-adenosyl-L-methionine biosynthesis (amino-acid biosynthesis) in Desulfallas thermosapovorans DSM 6562.
